Trehalose biosynthesis in Deinococcus koreensis

Class: Glycan biosynthesis. Proteins placed by automatic annotation (unreviewed entries).

Other members. Genes: treZ (CVO96_03085, A0A2K3UVC8)
